Organism: Paenibacillus riograndensis. Proteins placed by automatic annotation (unreviewed entries).

Member: glucose-1-phosphate adenylyltransferase (EC 2.7.7.27). Genes: glgC (AMQ84_14795, A0A132TZ30), glgC (AMQ84_09840, A0A132U4G0)
  alpha-D-glucose 1-phosphate + ATP + H(+) = ADP-alpha-D-glucose + diphosphate [RHEA:12120]
Member: starch synthase (EC 2.4.1.21). Genes: glgA (AMQ84_09830, A0A132U4I6)
  [(1->4)-alpha-D-glucosyl](n) + ADP-alpha-D-glucose = [(1->4)-alpha-D-glucosyl](n+1) + ADP + H(+) [RHEA:18189]
Other members. Genes: glgB (AMQ84_09835, A0A132U4C6)

Pathway: glycogen biosynthesis (glycan biosynthesis) in Paenibacillus riograndensis.
